Pectin degradation in Paenibacillus borealis

Class: Glycan metabolism. Proteins placed by automatic annotation (unreviewed entries).

Sub-pathway: 2-dehydro-3-deoxy-D-gluconate from pectin
Step 1 of 5: pectinesterase (EC 3.1.1.11). Genes: PBOR_10885 (A0A089LE18), PBOR_25080 (A0A089LED9)
  [(1->4)-alpha-D-galacturonosyl methyl ester](n) + n H2O = [(1->4)-alpha-D-galacturonosyl](n) + n methanol + n H(+) [RHEA:22380]
Step 4 of 5: 5-dehydro-4-deoxy-D-glucuronate isomerase (EC 5.3.1.17). Genes: kduI (PBOR_20965, A0A089LE37)
  5-dehydro-4-deoxy-D-glucuronate = 3-deoxy-D-glycero-2,5-hexodiulosonate [RHEA:23896]
